Organism: Phaseolus vulgaris. Proteins placed by automatic annotation (unreviewed entries).

Sub-pathway: 2-amino-4-hydroxy-6-hydroxymethyl-7,8-dihydropteridine diphosphate from 7,8-dihydroneopterin triphosphate
Step 3 of 4: dihydroneopterin aldolase (EC 4.1.2.25). Genes: PHAVU_001G204200g (E9NZT1), PHAVU_001G197300g (V7D1B6), A0A0A7EM49, A0A0A7ENV7
  7,8-dihydroneopterin = 6-hydroxymethyl-7,8-dihydropterin + glycolaldehyde [RHEA:10540]

Sub-pathway: 4-aminobenzoate from chorismate
Step 1 of 2: aminodeoxychorismate synthase (EC 2.6.1.85). Genes: PHAVU_007G094100g (V7BGW1)
  chorismate + L-glutamine = 4-amino-4-deoxychorismate + L-glutamate [RHEA:11672]

Sub-pathway: 7,8-dihydrofolate from 2-amino-4-hydroxy-6-hydroxymethyl-7,8-dihydropteridine diphosphate and 4-aminobenzoate
Step 1 of 2: dihydropteroate synthase (EC 2.5.1.15); 2-amino-4-hydroxy-6-hydroxymethyldihydropteridine diphosphokinase (EC 2.7.6.3). Genes: PHAVU_007G262100g (V7BL01)
  (7,8-dihydropterin-6-yl)methyl diphosphate + 4-aminobenzoate = 7,8-dihydropteroate + diphosphate [RHEA:19949]
  6-hydroxymethyl-7,8-dihydropterin + ATP = (7,8-dihydropterin-6-yl)methyl diphosphate + AMP + H(+) [RHEA:11412]

Sub-pathway: 5,6,7,8-tetrahydrofolate from 7,8-dihydrofolate
Step 1 of 1: dihydrofolate reductase (EC 1.5.1.3); thymidylate synthase (EC 2.1.1.45). Genes: PHAVU_011G043000g (V7AI84), PHAVU_009G022100g (V7AR82)
  (6S)-5,6,7,8-tetrahydrofolate + NADP(+) = 7,8-dihydrofolate + NADPH + H(+) [RHEA:15009]
  dUMP + (6R)-5,10-methylene-5,6,7,8-tetrahydrofolate = 7,8-dihydrofolate + dTMP [RHEA:12104]

Pathway: tetrahydrofolate biosynthesis (cofactor biosynthesis) in Phaseolus vulgaris.
